Glyoxylate cycle in Yarrowia lipolytica CLIB122

Class: Carbohydrate metabolism. Proteins placed by automatic annotation (unreviewed entries).

Sub-pathway: (S)-malate from isocitrate
Step 2 of 2: malate synthase (EC 2.3.3.9). Genes: YALI0_E15708g (Q6C5R9), YALI0_D19140g (Q6C8J4)
  glyoxylate + acetyl-CoA + H2O = (S)-malate + CoA + H(+) [RHEA:18181]
